Glycolysis in Cryptosporangium aurantiacum

Class: Carbohydrate degradation. Proteins placed by automatic annotation (unreviewed entries).

Sub-pathway: D-glyceraldehyde 3-phosphate and glycerone phosphate from D-glucose
Step 2 of 4: glucose-6-phosphate isomerase (EC 5.3.1.9). Genes: pgi (SAMN05443668_1146, A0A1M7RIN8)
  alpha-D-glucose 6-phosphate = beta-D-fructose 6-phosphate [RHEA:11816]
Step 3 of 4: diphosphate--fructose-6-phosphate 1-phosphotransferase (EC 2.7.1.90). Genes: pfp (SAMN05443668_101508, A0A1M7IIL5)
  beta-D-fructose 6-phosphate + diphosphate = beta-D-fructose 1,6-bisphosphate + phosphate + H(+) [RHEA:13613]
Step 3 of 4: 6-phosphofructokinase (EC 2.7.1.11). Genes: SAMN05443668_12713 (A0A1M7RNE1)
  beta-D-fructose 6-phosphate + ATP = beta-D-fructose 1,6-bisphosphate + ADP + H(+) [RHEA:16109]
Step 4 of 4: fructose-bisphosphate aldolase (EC 4.1.2.13). Genes: SAMN05443668_11087 (A0A1M7RD58)
  beta-D-fructose 1,6-bisphosphate = D-glyceraldehyde 3-phosphate + dihydroxyacetone phosphate [RHEA:14729]

Sub-pathway: D-glyceraldehyde 3-phosphate from glycerone phosphate
Step 1 of 1: triose-phosphate isomerase (EC 5.3.1.1). Genes: tpiA (SAMN05443668_108116, A0A1M7R7S5)
  D-glyceraldehyde 3-phosphate = dihydroxyacetone phosphate [RHEA:18585]

Sub-pathway: pyruvate from D-glyceraldehyde 3-phosphate
Step 2 of 5: phosphoglycerate kinase (EC 2.7.2.3). Genes: pgk (SAMN05443668_108117, A0A1M7R7F4)
  (2R)-3-phosphoglycerate + ATP = (2R)-3-phospho-glyceroyl phosphate + ADP [RHEA:14801]
Step 3 of 5: phosphoglycerate mutase (2,3-diphosphoglycerate-dependent) (EC 5.4.2.11); phosphoglycerate mutase (2,3-diphosphoglycerate-independent) (EC 5.4.2.12). Genes: gpmA (SAMN05443668_112182, A0A1M7RHF2)
  (2R)-2-phosphoglycerate = (2R)-3-phosphoglycerate [RHEA:15901]
Step 4 of 5: phosphopyruvate hydratase (EC 4.2.1.11). Genes: eno (SAMN05443668_11524, A0A1M7RJU3), eno (SAMN05443668_117131, A0A1M7RKZ8)
  (2R)-2-phosphoglycerate = phosphoenolpyruvate + H2O [RHEA:10164]
Step 5 of 5: pyruvate kinase (EC 2.7.1.40). Genes: SAMN05443668_101450 (A0A1M7IBW9)
  pyruvate + ATP = phosphoenolpyruvate + ADP + H(+) [RHEA:18157]
